Organism: Pelobacter propionicus DSM 2379. Proteins placed by automatic annotation (unreviewed entries).

Sub-pathway: isopentenyl diphosphate from 1-deoxy-D-xylulose 5-phosphate
Step 2 of 6: 2-C-methyl-D-erythritol 4-phosphate cytidylyltransferase (EC 2.7.7.60). Genes: ispD (Ppro_2969, A1AT96)
  2-C-methyl-D-erythritol 4-phosphate + CTP + H(+) = 4-CDP-2-C-methyl-D-erythritol + diphosphate [RHEA:13429]
Step 5 of 6: (E)-4-hydroxy-3-methylbut-2-enyl-diphosphate synthase (flavodoxin) (EC 1.17.7.3). Genes: ispG (Ppro_1751, A1APU3)
  (2E)-4-hydroxy-3-methylbut-2-enyl diphosphate + oxidized [flavodoxin] + H2O + 2 H(+) = 2-C-methyl-D-erythritol 2,4-cyclic diphosphate + reduced [flavodoxin] [RHEA:43604]

Pathway: isopentenyl diphosphate biosynthesis via DXP pathway (isoprenoid biosynthesis) in Pelobacter propionicus DSM 2379.
